# Steroid degradation - Leucobacter denitrificans
KEGG pathway ldn00984
Organism: Leucobacter denitrificans (Prokaryotes > Bacteria > Actinomycetota > Leucobacter)
Projected from a reference pathway through KEGG orthologs, so not all of it need apply to this organism.
Class: Metabolism > Xenobiotics biodegradation and metabolism

Reactions:
  3-[(3aS,4S,5R,7aS)-5-Hydroxy-7a-methyl-1-oxooctahydro-1H-inden-4-yl]-3-oxopropanoyl-CoA => Acetyl-CoA + (3aS,4S,5R,7aS)-5-Hydroxy-7a-methyl-1-oxooctahydro-1H-indene-4-carboxyl-CoA. 3-[(3aS,4S,5R,7aS)-5-Hydroxy-7a-methyl-1-oxooctahydro-1H-inden-4-yl]-3-oxopropanoyl-CoA + CoA <=> (3aS,4S,5R,7aS)-5-Hydroxy-7a-methyl-1-oxooctahydro-1H-indene-4-carboxyl-CoA + Acetyl-CoA (R13479, EC 2.3.1.16). Catalysed by acetyl-CoA acyltransferase: H9L06_02030.
  9-Carboxy-6-methyl-3,7-dioxononanoyl-CoA => Acetyl-CoA + 7-Carboxy-4-methyl-5-oxoheptanoyl-CoA. 9-Carboxy-6-methyl-3,7-dioxononanoyl-CoA + CoA <=> 7-Carboxy-4-methyl-5-oxoheptanoyl-CoA + Acetyl-CoA (R13483, EC 2.3.1.16). Catalysed by acetyl-CoA acyltransferase: H9L06_02030.
  3,24-Dioxocholest-4-en-26-oyl-CoA => Propanoyl-CoA + 3-Oxochol-4-en-24-oyl-CoA. 3,24-Dioxocholest-4-en-26-oyl-CoA + CoA <=> 3-Oxochol-4-en-24-oyl-CoA + Propanoyl-CoA (R13467, EC 2.3.1.16). Catalysed by acetyl-CoA acyltransferase: H9L06_02030.
  3,22-Dioxochol-4-en-24-oyl-CoA => Acetyl-CoA + 3-Oxopregnene-20-carboxyl-CoA. 3,22-Dioxochol-4-en-24-oyl-CoA + CoA <=> 3-Oxopregnene-20-carboxyl-CoA + Acetyl-CoA (R13471, EC 2.3.1.16). Catalysed by acetyl-CoA acyltransferase: H9L06_02030.
